# Aminobenzoate degradation - Metallosphaera javensis
KEGG pathway mjn00627
Organism: Metallosphaera javensis (Prokaryotes > Archaea > Thermoproteota > Metallosphaera)
Derived from the reference map by orthology, which does not show that the pathway is active here.
Class: Metabolism > Xenobiotics biodegradation and metabolism

## Reactions
  Benzoyl phosphate => Benzoate. Benzoyl phosphate + H2O <=> Benzoate + Orthophosphate (R01421, EC 3.6.1.7). Catalysed by acylphosphatase: MjAS7_2817.
  Phenol => 4-Hydroxybenzoate. 4-Hydroxybenzoate <=> Phenol + CO2 (R01238, EC 4.1.1.61). Catalysed by flavin prenyltransferase: MjAS7_0512.
  Crotonoyl-CoA => (S)-3-Hydroxybutanoyl-CoA. (S)-3-Hydroxybutanoyl-CoA <=> Crotonoyl-CoA + H2O (R03026, EC 4.2.1.17). Catalysed by enoyl-CoA hydratase: MjAS7_1064.
